Chloroalkane and chloroalkene degradation - Sinorhizobium alkalisoli
KEGG pathway eak00625
Organism: Sinorhizobium alkalisoli (Prokaryotes > Bacteria > Alphaproteobacteria > Sinorhizobium)
Derived from the reference map by orthology, which does not show that the pathway is active here.
Class: Metabolism > Xenobiotics biodegradation and metabolism

[Reactions]
- 2-Chloroethanol => Chloroacetaldehyde. 2-Chloroethanol + 2 Ferricytochrome c <=> Chloroacetaldehyde + 2 Ferrocytochrome c + 2 H+ (R05285, EC 1.1.2.8). Catalysed by alcohol dehydrogenase (cytochrome c): EKH55_4588.
- Chloroacetaldehyde => Chloroacetic acid. Chloroacetaldehyde + NAD+ + H2O <=> Chloroacetic acid + NADH + H+ (R05286, EC 1.2.1.3). Catalysed by aldehyde dehydrogenase (NAD+): EKH55_4248, EKH55_5022, EKH55_5306.
- Chloroacetic acid => Glycolate. Chloroacetic acid + H2O <=> Glycolate + Hydrochloric acid (R05287, EC 3.8.1.2). Catalysed by 2-haloacid dehalogenase: EKH55_0596, EKH55_4219, EKH55_4220, EKH55_5015.
- trans-3-Chloro-2-propene-1-ol => trans-3-Chloroallyl aldehyde. trans-3-Chloro-2-propene-1-ol + NAD+ <=> trans-3-Chloroallyl aldehyde + NADH + H+ (R05233, EC 1.1.1.1). Catalysed by alcohol dehydrogenase: EKH55_0599; S-(hydroxymethyl)glutathione dehydrogenase / alcohol dehydrogenase: EKH55_1161, EKH55_5701; alcohol dehydrogenase, propanol-preferring: EKH55_0378, EKH55_5442.
- trans-3-Chloroallyl aldehyde => trans-3-Chloroacrylic acid. trans-3-Chloroallyl aldehyde + H2O <=> trans-3-Chloroacrylic acid + 2 H+ (R05237, EC 1.2.1.3). Catalysed by aldehyde dehydrogenase (NAD+): EKH55_4248, EKH55_5022, EKH55_5306.
- cis-3-Chloro-2-propene-1-ol => cis-3-Chloroallyl aldehyde. cis-3-Chloro-2-propene-1-ol + NAD+ <=> cis-3-Chloroallyl aldehyde + NADH + H+ (R05234, EC 1.1.1.1). Catalysed by alcohol dehydrogenase: EKH55_0599; S-(hydroxymethyl)glutathione dehydrogenase / alcohol dehydrogenase: EKH55_1161, EKH55_5701; alcohol dehydrogenase, propanol-preferring: EKH55_0378, EKH55_5442.
- cis-3-Chloroallyl aldehyde => cis-3-Chloroacrylic acid. cis-3-Chloroallyl aldehyde + H2O <=> cis-3-Chloroacrylic acid + 2 H+ (R05238, EC 1.2.1.3). Catalysed by aldehyde dehydrogenase (NAD+): EKH55_4248, EKH55_5022, EKH55_5306.
- Acetylene => Ethylene. Acetylene + Reduced ferredoxin + 2 H+ + ATP + H2O <=> Ethylene + Oxidized ferredoxin + ADP + Orthophosphate (R05496, EC 1.18.6.1). Catalysed by nitrogenase molybdenum-iron protein alpha chain: EKH55_5987; nitrogenase iron protein NifH: EKH55_5988; nitrogenase molybdenum-iron protein beta chain: EKH55_5986.

[Other genes on the map]
- EKH55_0549: Hydrolase
